Organism: Ophiobolus disseminans. Proteins placed by automatic annotation (unreviewed entries).

Sub-pathway: glutathione from L-cysteine and L-glutamate
Step 2 of 2: glutathione synthase (EC 6.3.2.3). Genes: CC86DRAFT_375291 (A0A6A6ZEJ4)
  gamma-L-glutamyl-L-cysteine + glycine + ATP = glutathione + ADP + phosphate + H(+) [RHEA:13557]

Not placed at a step:
Other members. Genes: CC86DRAFT_301274 (A0A6A6ZNE7), CC86DRAFT_410602 (A0A6A6ZPP6)

Pathway: glutathione biosynthesis (sulfur metabolism) in Ophiobolus disseminans.
